E_coli_KTE31_388739.3_r30_removed (MGXlab/DNNGIOR): Tyrosine metabolism
Organism: Roseobacter sp. SK209-2-6
8 reactions and 9 genes.
The model file names no subsystems; reactions are grouped by the subsystem or pathway that their identifiers have in BiGG, VMH, KEGG or MetaCyc, so a group may be only a fragment of its pathway.

- Homogentisate + O2 → 4-Maleylacetoacetate + H+ in the cytosol. Homogentisate:oxygen 1,2-oxidoreductase (decyclizing) (EC 1.13.11.5), encoded by fig|388739.3.peg.1230.
- Homoprotocatechuate + O2 → 5-Carboxymethyl-2-hydroxymuconic semialdehyde + H+ in the cytosol. 3,4-Dihydroxyphenylacetate:oxygen 2,3-oxidoreductase (decyclizing) (EC 1.13.11.15), encoded by fig|388739.3.peg.1264 or fig|388739.3.peg.1265.
- H2O + NAD + 5-Carboxymethyl-2-hydroxymuconic semialdehyde → NADH + 2 H+ + 5-Carboxymethyl-2-hydroxymuconate in the cytosol. 5-carboxymethyl-2-hydroxymuconic-semialdehyde:NAD+ oxidoreductase (EC 1.1.1.312, 1.2.1.45, 1.2.1.60), encoded by fig|388739.3.peg.1263.
- 5-Carboxymethyl-2-hydroxymuconate ⇌ 5-Carboxy-2-oxohept-3-enedioate in the cytosol. 5-Carboxymethyl-2-hydroxymuconate delta2,delta4-2-oxo,delta3-isomerase (EC 5.3.3.10), encoded by fig|388739.3.peg.1262.
- H+ + Fumarate + Acetoacetate ⇌ Fumarylacetoacetate + H2O in the cytosol. 4-fumarylacetoacetate fumarylhydrolase (EC 3.7.1.2), encoded by fig|388739.3.peg.4079 or fig|388739.3.peg.1231.
- H+ + L-Tyrosine → Tyramine + CO2 in the cytosol. L-tyrosine carboxy-lyase (tyramine-forming) (EC 4.1.1.25, 4.1.1.28), encoded by fig|388739.3.peg.1266.
- 2,4-Dihydroxyhept-2-enedioate → H2O + 2-Oxohept-3-enedioate in the cytosol. rxn02883 (EC 4.2.1.-), encoded by fig|388739.3.peg.1268.
- L-Dopa + H+ → Dopamine + CO2 in the cytosol. 3,4-Dihydroxy-L-phenylalanine carboxy-lyase (EC 4.1.1.25, 4.1.1.28), encoded by fig|388739.3.peg.1266.